Os06g0611500
Organism: Oryza sativa Japonica Group

Receptors in cell-cell communication lists:
1. GLU1 (Endoglucanase 9): listed by PlantPhoneDB; from orthologs